One subsystem of EMBL GEMs Indibacter alkaliphilus LW1, a genome-scale metabolic model of Indibacter alkaliphilus LW1: 18 reactions and 15 genes.
The model file names no subsystems; reactions are grouped by the subsystem or pathway that their identifiers have in BiGG, VMH, KEGG or MetaCyc, so a group may be only a fragment of its pathway.

reaction | equation | compartment | EC | gene rule | PMID
Adenosylhomocysteinase | S-Adenosyl-L-homocysteine + H2O <=> Adenosine + L-Homocysteine | cytosol | 3.3.1.1 | WP_009033568.1 | -
Cystathionine beta synthase | L-Homocysteine + L-Serine => L-Cystathionine + H2O | cytosol | 4.2.1.22 | WP_009033613.1 | -
Cystathionine g lyase | L-Cystathionine + H2O => 2-Oxobutanoate + L-Cysteine + Ammonium | cytosol | 4.4.1.1 | WP_009034610.1 or WP_009034672.1 | -
Metb1 | L-Cysteine + O Acetyl L homoserine => Acetate + L-Cystathionine + H+ | cytosol | 2.5.1.48 | WP_009034672.1 | -
O-succinylhomoserine lyase (L-cysteine) | L-Cysteine + O-Succinyl-L-homoserine => L-Cystathionine + H+ + Succinate | cytosol | 2.5.1.48 | WP_009034610.1 or WP_009034672.1 or (WP_009035764.1 and WP_009035826.1) | -
Methionine synthase | 5-Methyltetrahydrofolate + L-Homocysteine => H+ + L-Methionine + 5,6,7,8-Tetrahydrofolate | cytosol | 2.1.1.13 | WP_009033326.1 or WP_009036042.1 | -
Methionine adenosyltransferase | ATP + H2O + L-Methionine => S-Adenosyl-L-methionine + Phosphate + Diphosphate | cytosol | 2.5.1.6 | WP_009033903.1 | -
Methionine g lyase | H2O + L-Methionine => 2-Oxobutanoate + Ammonium + Methanethiol | cytosol | 4.4.1.11 | WP_009035764.1 | -
Methionine oxidation (spontaneous) | Hydrogen peroxide + L-Methionine => H2O + L-Methionine Sulfoxide | cytosol | - | none (spontaneous) | -
L-methionine-S-oxide reductase | L-Methionine Sulfoxide + Reduced thioredoxin => H2O + L-Methionine + Oxidized thioredoxin | cytosol | 1.8.4.14 | WP_016254901.1 or (WP_009034104.1 and WP_016254901.1) or (WP_009035391.1 and WP_016254901.1) | -
Methionine oxidation 2 (spontaneous) | Hydrogen peroxide + L-Methionine => H2O + L-methionine-R-sulfoxide | cytosol | - | none (spontaneous) | -
L-methionine-R-sulfoxide reductase | L-methionine-R-sulfoxide + Reduced thioredoxin => H2O + L-Methionine + Oxidized thioredoxin | cytosol | 1.8.4.14 | WP_009033822.1 or (WP_009033822.1 and WP_009034104.1) or (WP_009033822.1 and WP_009035391.1) | -
METS | 5-Methyltetrahydrofolate + L-Homocysteine => L-Methionine + 5,6,7,8-Tetrahydrofolate | cytosol | 2.1.1.13 | WP_009033326.1 or WP_009036042.1 | -
Homoserine O trans acetylase | Acetyl-CoA + L-Homoserine <=> CoA + O Acetyl L homoserine | cytosol | 2.3.1.31 | WP_009036236.1 | -
O acetylhomoserine  thiol  lyase | Hydrogen sulfide + O Acetyl L homoserine => Acetate + H+ + L-Homocysteine | cytosol | 2.5.1.49 | WP_009034672.1 or WP_009036235.1 | -
Homoserine O-succinyltransferase | L-Homoserine + Succinyl-CoA => CoA + O-Succinyl-L-homoserine | cytosol | 2.3.1.46 | - | -
O-succinylhomoserine lyase (H2S) | Hydrogen sulfide + O-Succinyl-L-homoserine => H+ + L-Homocysteine + Succinate | cytosol | 2.5.1.48 | WP_009034610.1 or WP_009034672.1 | -
O succinylhomoserine lyase  elimination   reversible | H2O + O-Succinyl-L-homoserine => 2-Oxobutanoate + H+ + Ammonium + Succinate | cytosol | 4.2.99.9 | WP_009034610.1 or WP_009034672.1 or (WP_009035764.1 and WP_009035826.1) | -

Subsystem: Methionine Metabolism